Fatty acid biosynthesis in Legionella sainthelensi
Subsystem of 28087.13 (emmamglass/ProbioticsAndWomensHealth), a genome-scale metabolic model of Legionella sainthelensi. It holds 39 reactions and 33 genes.
The model file names no subsystems; reactions are grouped by the subsystem or pathway that their identifiers have in BiGG, VMH, KEGG or MetaCyc, so a group may be only a fragment of its pathway.
Identifiers like lsh:CAB17_18360 are KEGG genes, often of other species, which seem to stand in for this genome's matching genes.

- Palmitate + ATP + CoA -> Palmitoyl-CoA + PPi + AMP + H+ in the cytosol. Acyl-Coenzyme A Ligase (EC 6.2.1.3), encoded by lsh:CAB17_18360 or bgm:CAL15_20670 or lsh:CAB17_14535 or cdy:F3K33_18190 or pchi:PC41400_07750.
- NADP + Myristoyl-ACP <-> (2E)-Tetradecenoyl-[acp] + NADPH + 2 H+ in the cytosol. C-acyltransferase(decarboxylating, oxoacyl- and enoyl-reducing and (EC 1.3.1.10, 2.3.1.85), encoded by lcj:NCTC11976_02509 or lsh:CAB17_09465 or lsh:CAB17_05680 or lsh:CAB17_06780.
- HMA <-> H2O + (2E)-Tetradecenoyl-[acp] in the cytosol. Fatty-Acid Synthase (EC 2.3.1.85, 2.3.1.86, 4.2.1.59), encoded by lpav:PLANPX_0108 or llo:LLO_2685.
- NAD + Myristoyl-ACP <-> NADH + 2 H+ + (2E)-Tetradecenoyl-[acp] in the cytosol. C-acyltransferase(decarboxylating, oxoacyl- and enoyl-reducing) (EC 1.3.1.9, 2.3.1.86), encoded by lsh:CAB17_09465 or lsh:CAB17_05680.
- ATP + Acetyl-CoA + H2CO3 -> ADP + Phosphate + H+ + Malonyl-CoA in the cytosol. ACCOACr (EC 6.4.1.2), encoded by lku:APS55_04015 or lsh:CAB17_15725 or lsh:CAB17_00420 or lpil:LIP_1438 or lsh:CAB17_16995 or lsh:CAB17_00425.
- H+ + Malonyl-CoA + ACP <-> CoA + Malonyl-acyl-carrierprotein- in the cytosol. FabD (EC 2.3.1.39, 2.3.1.85, 2.3.1.86), encoded by psb:Psyr_4311 or lsh:CAB17_14775.
- Butyryl-ACP + Malonyl-acyl-carrierprotein- <-> 3-Oxohexanoyl-[acp] + ACP + CO2 in the cytosol. 3-oxo-hexanoyl-[acyl-carrier protein] synthase (EC 2.3.1.179, 2.3.1.180, 2.3.1.41), encoded by lsh:CAB17_03355 or lsh:CAB17_06795 or lsh:CAB17_06800 or fjo:Fjoh_4313 or lsh:CAB17_02845 or lsh:CAB17_14760.
- D-3-Hydroxyhexanoyl-[acp] + NADP <-> NADPH + 3-Oxohexanoyl-[acp] in the cytosol. 3-Hydroxyhexanoyl-[Acyl-Carrier Protein] Reductase (EC 1.1.1.100, 2.3.1.85, 2.3.1.86), encoded by ftr:NE061598_06615 or bam:Bamb_5034 or lsh:CAB17_14770 or lsh:CAB17_18370 or bsm:BSM4216_1545 or rut:FIU92_09745 or mcw:A8L33_07750 or fbr:FBFL15_0423.
- Myristoyl-ACP + Malonyl-acyl-carrierprotein- <-> 3-oxohexadecanoyl-acp + CO2 + ACP in the cytosol. 3-oxoacyl-[acyl-carrier-protein] synthase (EC 2.3.1.179, 2.3.1.180, 2.3.1.41), encoded by lsh:CAB17_03355 or lsh:CAB17_06795 or lsh:CAB17_06800 or fjo:Fjoh_4313 or lsh:CAB17_02845 or lsh:CAB17_14760.
- R-3-hydroxypalmitoyl-acyl-carrierprotein- + NADP + 2 H+ <-> NADPH + 3-oxohexadecanoyl-acp in the cytosol. (3R)-3-Hydroxypalmitoyl-[acyl-carrier-protein]:NADP+ oxidoreductase (EC 1.1.1.100, 2.3.1.85, 2.3.1.86), encoded by ftr:NE061598_06615 or bam:Bamb_5034 or lsh:CAB17_14770 or lsh:CAB17_18370 or bsm:BSM4216_1545 or rut:FIU92_09745 or mcw:A8L33_07750 or fbr:FBFL15_0423.
- Octanoyl-ACP + Malonyl-acyl-carrierprotein- <-> 3-oxodecanoyl-acp + CO2 + ACP in the cytosol. 3-oxo-decanoyl-[acyl-carrier protein] synthase (EC 2.3.1.179, 2.3.1.180, 2.3.1.41), encoded by lsh:CAB17_03355 or lsh:CAB17_06795 or lsh:CAB17_06800 or fjo:Fjoh_4313 or lsh:CAB17_02845 or lsh:CAB17_14760.
- (R)-3-Hydroxydecanoyl-[acyl-carrier protein] + NADP <-> NADPH + H+ + 3-oxodecanoyl-acp in the cytosol. (3R)-3-Hydroxydecanoyl-[acyl-carrier-protein]:NADP+ oxidoreductase (EC 1.1.1.100, 2.3.1.85, 2.3.1.86), encoded by ftr:NE061598_06615 or bam:Bamb_5034 or lsh:CAB17_14770 or lsh:CAB17_18370 or bsm:BSM4216_1545 or rut:FIU92_09745 or mcw:A8L33_07750 or fbr:FBFL15_0423.
- Dodecanoyl-ACP + Malonyl-acyl-carrierprotein- <-> 3-oxotetradecanoyl-acp + CO2 + ACP in the cytosol. Beta-Ketoacyl-Acp Synthetase (EC 2.3.1.179, 2.3.1.180, 2.3.1.41), encoded by lsh:CAB17_03355 or lsh:CAB17_06795 or lsh:CAB17_06800 or fjo:Fjoh_4313 or lsh:CAB17_02845 or lsh:CAB17_14760.
- NADP + HMA <-> NADPH + 3-oxotetradecanoyl-acp in the cytosol. 3-Oxo-Meristoyl-[Acyl-Carrier Protein] Reductase (EC 1.1.1.100, 2.3.1.85, 2.3.1.86), encoded by ftr:NE061598_06615 or bam:Bamb_5034 or lsh:CAB17_14770 or lsh:CAB17_18370 or bsm:BSM4216_1545 or rut:FIU92_09745 or mcw:A8L33_07750 or fbr:FBFL15_0423.
- Hexanoyl-ACP + H+ + Malonyl-acyl-carrierprotein- <-> 3-oxooctanoyl-acp + CO2 + ACP in the cytosol. 3-oxo-octanoyl-[acyl-carrier protein] synthase (EC 2.3.1.179, 2.3.1.180, 2.3.1.41), encoded by lsh:CAB17_03355 or lsh:CAB17_06795 or lsh:CAB17_06800 or fjo:Fjoh_4313 or lsh:CAB17_02845 or lsh:CAB17_14760.
- (R)-3-Hydroxyoctanoyl-[acyl-carrier protein] + NADP <-> NADPH + H+ + 3-oxooctanoyl-acp in the cytosol. (3R)-3-Hydroxyoctanoyl-[acyl-carrier-protein]:NADP+ oxidoreductase (EC 1.1.1.100, 2.3.1.85, 2.3.1.86), encoded by ftr:NE061598_06615 or bam:Bamb_5034 or lsh:CAB17_14770 or lsh:CAB17_18370 or bsm:BSM4216_1545 or rut:FIU92_09745 or mcw:A8L33_07750 or fbr:FBFL15_0423.
- Acetyl-ACP + Malonyl-acyl-carrierprotein- <-> Acetoacetyl-ACP + CO2 + ACP in the cytosol. Acetoacetyl-[Acyl-Carrier Protein] Synthase (EC 2.3.1.179, 2.3.1.180, 2.3.1.41), encoded by lsh:CAB17_03355 or lsh:CAB17_06795 or lsh:CAB17_06800 or fjo:Fjoh_4313 or lsh:CAB17_02845 or lsh:CAB17_14760.
- (R)-3-Hydroxybutanoyl-[acyl-carrier protein] + NADP <-> NADPH + Acetoacetyl-ACP in the cytosol. (3R)-3-Hydroxybutanoyl-[acyl-carrier protein]:NADP+ oxidoreductase (EC 1.1.1.100, 2.3.1.85, 2.3.1.86), encoded by ftr:NE061598_06615 or bam:Bamb_5034 or lsh:CAB17_14770 or lsh:CAB17_18370 or bsm:BSM4216_1545 or rut:FIU92_09745 or mcw:A8L33_07750 or fbr:FBFL15_0423.
- Decanoyl-ACP + Malonyl-acyl-carrierprotein- <-> 3-oxododecanoyl-acp + CO2 + ACP in the cytosol. 3-oxo-dodecanoyl-[acyl-carrier protein] synthase (EC 2.3.1.179, 2.3.1.180, 2.3.1.41), encoded by lsh:CAB17_03355 or lsh:CAB17_06795 or lsh:CAB17_06800 or fjo:Fjoh_4313 or lsh:CAB17_02845 or lsh:CAB17_14760.
- D-3-Hydroxydodecanoyl-[acp] + NADP <-> NADPH + 3-oxododecanoyl-acp in the cytosol. 3-Oxo-Dodecanoyl-[Acyl-Carrier Protein] Reductase (EC 1.1.1.100, 2.3.1.85, 2.3.1.86), encoded by ftr:NE061598_06615 or bam:Bamb_5034 or lsh:CAB17_14770 or lsh:CAB17_18370 or bsm:BSM4216_1545 or rut:FIU92_09745 or mcw:A8L33_07750 or fbr:FBFL15_0423.
- hexadecanoyl-acp + H+ + Malonyl-acyl-carrierprotein- <-> 3-Oxostearoyl-[acp] + CO2 + ACP in the cytosol. 3-Oxoacyl-[Acyl-Carrier-Protein] Synthase Homolog (EC 2.3.1.-, 2.3.1.179, 2.3.1.41), encoded by lsh:CAB17_03355 or lsh:CAB17_06795 or lsh:CAB17_06800 or fjo:Fjoh_4313 or lsh:CAB17_02845 or lsh:CAB17_14760.
- (R)-3-Hydroxyoctanoyl-[acyl-carrier protein] <-> H2O + (2E)-Octenoyl-[acp] in the cytosol. Fatty-Acid Synthase (EC 2.3.1.85, 2.3.1.86, 4.2.1.58), encoded by lpav:PLANPX_0108 or llo:LLO_2685.
- (2E)-Octenoyl-[acp] + NADPH + H+ <-> NADP + Octanoyl-ACP in the cytosol. Enoyl-[Acyl-Carrier-Protein] Reductase (Nadph) (N-C8:0) (EC 1.3.1.10, 1.3.1.39, 2.3.1.85), encoded by lcj:NCTC11976_02509 or lsh:CAB17_09465 or lsh:CAB17_05680 or lsh:CAB17_06780.
- NAD + Octanoyl-ACP <-> NADH + H+ + (2E)-Octenoyl-[acp] in the cytosol. Trans Oct-2-Enoyl-[Acp] Reductase (EC 1.3.1.9, 2.3.1.86), encoded by lsh:CAB17_09465 or lsh:CAB17_05680.
- D-3-Hydroxyhexanoyl-[acp] <-> H2O + (2E)-Hexenoyl-[acp] in the cytosol. Fatty-Acid Synthase (EC 2.3.1.85, 2.3.1.86, 4.2.1.58), encoded by lpav:PLANPX_0108 or llo:LLO_2685.
- (2E)-Hexenoyl-[acp] + NADPH + H+ <-> NADP + Hexanoyl-ACP in the cytosol. Enoyl-[Acyl-Carrier-Protein] Reductase (Nadph) (N-C6:0) (EC 1.3.1.10, 1.3.1.39, 2.3.1.85), encoded by lcj:NCTC11976_02509 or lsh:CAB17_09465 or lsh:CAB17_05680 or lsh:CAB17_06780.
- NAD + Hexanoyl-ACP <-> NADH + H+ + (2E)-Hexenoyl-[acp] in the cytosol. Trans Hex-2-Enoyl-[Acp]-Reductase (EC 1.3.1.9, 2.3.1.86), encoded by lsh:CAB17_09465 or lsh:CAB17_05680.
- (R)-3-Hydroxydecanoyl-[acyl-carrier protein] <-> H2O + H+ + (2E)-Decenoyl-[acp] in the cytosol. Fatty-Acid Synthase (EC 2.3.1.85, 2.3.1.86, 4.2.1.58), encoded by lpav:PLANPX_0108 or llo:LLO_2685.
- (2E)-Decenoyl-[acp] + NADPH + 2 H+ <-> NADP + Decanoyl-ACP in the cytosol. Enoyl-[Acyl-Carrier-Protein] Reductase (Nadph) (N-C10:0) (EC 1.3.1.10, 2.3.1.85), encoded by lcj:NCTC11976_02509 or lsh:CAB17_09465 or lsh:CAB17_05680 or lsh:CAB17_06780.
- NAD + Decanoyl-ACP <-> NADH + 2 H+ + (2E)-Decenoyl-[acp] in the cytosol. 2enoyl-acp reductase (c10:0) (EC 1.3.1.9, 2.3.1.86), encoded by lsh:CAB17_09465 or lsh:CAB17_05680.
- (R)-3-Hydroxybutanoyl-[acyl-carrier protein] <-> H2O + But-2-enoyl-[acyl-carrier protein] in the cytosol. Crotonoyl-[Acyl-Carrier-Protein] Hydratase (EC 4.2.1.58), encoded by lpav:PLANPX_0108 or llo:LLO_2685.
- But-2-enoyl-[acyl-carrier protein] + NADPH + 2 H+ <-> NADP + Butyryl-ACP in the cytosol. Enoyl-[Acyl-Carrier-Protein] Reductase (Nadph) (N-C4:0) (EC 1.3.1.10), encoded by lcj:NCTC11976_02509 or lsh:CAB17_09465 or lsh:CAB17_05680 or lsh:CAB17_06780.
- NAD + Butyryl-ACP <-> NADH + 2 H+ + But-2-enoyl-[acyl-carrier protein] in the cytosol. 2enoyl-acp reductase (c4:0) (EC 1.3.1.9, 2.3.1.86), encoded by lsh:CAB17_09465 or lsh:CAB17_05680.
- D-3-Hydroxydodecanoyl-[acp] <-> H2O + (2E)-Dodecenoyl-[acp] in the cytosol. Fatty-Acid Synthase (EC 2.3.1.85, 2.3.1.86, 4.2.1.58), encoded by lpav:PLANPX_0108 or llo:LLO_2685.
- (2E)-Dodecenoyl-[acp] + NADPH + 2 H+ <-> NADP + Dodecanoyl-ACP in the cytosol. Enoyl-[Acyl-Carrier-Protein] Reductase (Nadph) (N-C12:0) (EC 1.3.1.10, 1.3.1.39, 2.3.1.85), encoded by lcj:NCTC11976_02509 or lsh:CAB17_09465 or lsh:CAB17_05680 or lsh:CAB17_06780.
- NAD + Dodecanoyl-ACP <-> NADH + 2 H+ + (2E)-Dodecenoyl-[acp] in the cytosol. Trans Dodec-2-Enoyl-[Acp] Reductase (EC 1.3.1.9, 2.3.1.86), encoded by lsh:CAB17_09465 or lsh:CAB17_05680.
- 2 H+ + R-3-hydroxypalmitoyl-acyl-carrierprotein- <-> H2O + (2E)-Hexadecenoyl-[acp] in the cytosol. Fatty-Acid Synthase (EC 2.3.1.85, 2.3.1.86, 4.2.1.61), encoded by lpav:PLANPX_0108 or llo:LLO_2685.
- (2E)-Hexadecenoyl-[acp] + NADPH + H+ <-> NADP + hexadecanoyl-acp in the cytosol. Hexadecanoyl-[Acyl-Carrier Protein:Malonyl-Coa (EC 1.3.1.10, 2.3.1.85), encoded by lcj:NCTC11976_02509 or lsh:CAB17_09465 or lsh:CAB17_05680 or lsh:CAB17_06780.
- NAD + hexadecanoyl-acp <-> NADH + H+ + (2E)-Hexadecenoyl-[acp] in the cytosol. 2enoyl-acp reductase (c16:0) (EC 1.3.1.9, 2.3.1.86), encoded by lsh:CAB17_09465 or lsh:CAB17_05680.

Genes: lsh:CAB17_03355, lsh:CAB17_06795, lsh:CAB17_06800, fjo:Fjoh_4313, lsh:CAB17_02845, lsh:CAB17_14760, lsh:CAB17_18360, bgm:CAL15_20670, lsh:CAB17_14535, cdy:F3K33_18190, pchi:PC41400_07750, lcj:NCTC11976_02509, lsh:CAB17_09465, lsh:CAB17_05680, lsh:CAB17_06780, lku:APS55_04015, lsh:CAB17_15725, lsh:CAB17_00420, lpil:LIP_1438, lsh:CAB17_16995, lsh:CAB17_00425, ftr:NE061598_06615, bam:Bamb_5034, lsh:CAB17_14770, lsh:CAB17_18370, bsm:BSM4216_1545, rut:FIU92_09745, mcw:A8L33_07750, fbr:FBFL15_0423, psb:Psyr_4311, lsh:CAB17_14775, lpav:PLANPX_0108, llo:LLO_2685